One subsystem of EMBL GEMs Streptomyces prasinopilosus NRRL B 2711, a genome-scale metabolic model of Streptomyces prasinopilosus NRRL B 2711: 112 reactions and 63 genes.
The model file names no subsystems; reactions are grouped by the subsystem or pathway that their identifiers have in BiGG, VMH, KEGG or MetaCyc, so a group may be only a fragment of its pathway.

- 1,2-Diacyl-sn-glycerol (dihexadecanoyl, n-C16:0) [periplasm] → 1,2-Diacyl-sn-glycerol (dihexadecanoyl, n-C16:0) [cytosol]. 1,2 diacylglycerol transport via flipping (periplasm to cytoplasm, n-C16:0), no gene assigned.
- (S)-Propane-1,2-diol [periplasm] ⇌ (S)-Propane-1,2-diol [cytosol]. (S)-Propane-1,2-diol facilitated transport (periplasm), encoded by WP_055570930.1.
- 2-Acyl-sn-glycero-3-phosphoethanolamine (n-C12:0) [periplasm] → 2-Acyl-sn-glycero-3-phosphoethanolamine (n-C12:0) [cytosol]. 2-Acyl-sn-glycero-3-phosphoethanolamine (n-C12:0) transporter via facilitated diffusion (periplasm), no gene assigned.
- 2-Acyl-sn-glycero-3-phosphoethanolamine (n-C14:0) [periplasm] → 2-Acyl-sn-glycero-3-phosphoethanolamine (n-C14:0) [cytosol]. 2-Acyl-sn-glycero-3-phosphoethanolamine (n-C14:0) transporter via facilitated diffusion (periplasm), no gene assigned.
- 2-Acyl-sn-glycero-3-phosphoethanolamine (n-C14:1) [periplasm] → 2-Acyl-sn-glycero-3-phosphoethanolamine (n-C14:1) [cytosol]. 2-Acyl-sn-glycero-3-phosphoethanolamine (n-C14:1) transporter via facilitated diffusion (periplasm), no gene assigned.
- 2-Acyl-sn-glycero-3-phosphoethanolamine (n-C16:0) [periplasm] → 2-Acyl-sn-glycero-3-phosphoethanolamine (n-C16:0) [cytosol]. 2-Acyl-sn-glycero-3-phosphoethanolamine (n-C16:0) transporter via facilitated diffusion (periplasm), no gene assigned.
- 2-Acyl-sn-glycero-3-phosphoethanolamine (n-C16:1) [periplasm] → 2-Acyl-sn-glycero-3-phosphoethanolamine (n-C16:1) [cytosol]. 2-Acyl-sn-glycero-3-phosphoethanolamine (n-C16:1) transporter via facilitated diffusion (periplasm), no gene assigned.
- 2-Acyl-sn-glycero-3-phosphoethanolamine (n-C18:0) [periplasm] → 2-Acyl-sn-glycero-3-phosphoethanolamine (n-C18:0) [cytosol]. 2-Acyl-sn-glycero-3-phosphoethanolamine (n-C18:0) transporter via facilitated diffusion (periplasm), no gene assigned.
- 2-Acyl-sn-glycero-3-phosphoethanolamine (n-C18:1) [periplasm] → 2-Acyl-sn-glycero-3-phosphoethanolamine (n-C18:1) [cytosol]. 2-Acyl-sn-glycero-3-phosphoethanolamine (n-C18:1) transporter via facilitated diffusion (periplasm), no gene assigned.
- 2-Acyl-sn-glycero-3-phosphoglycerol (n-C12:0) [periplasm] → 2-Acyl-sn-glycero-3-phosphoglycerol (n-C12:0) [cytosol]. 2-Acyl-sn-glycero-3-phosphoglycerol (n-C12:0) transporter via facilitated diffusion (periplasm), no gene assigned.
- 2-Acyl-sn-glycero-3-phosphoglycerol (n-C14:0) [periplasm] → 2-Acyl-sn-glycero-3-phosphoglycerol (n-C14:0) [cytosol]. 2-Acyl-sn-glycero-3-phosphoglycerol (n-C14:0) transporter via facilitated diffusion (periplasm), no gene assigned.
- 2-Acyl-sn-glycero-3-phosphoglycerol (n-C14:1) [periplasm] → 2-Acyl-sn-glycero-3-phosphoglycerol (n-C14:1) [cytosol]. 2-Acyl-sn-glycero-3-phosphoglycerol (n-C14:1) transporter via facilitated diffusion (periplasm), no gene assigned.
- 2-Acyl-sn-glycero-3-phosphoglycerol (n-C16:0) [periplasm] → 2-Acyl-sn-glycero-3-phosphoglycerol (n-C16:0) [cytosol]. 2-Acyl-sn-glycero-3-phosphoglycerol (n-C16:0) transporter via facilitated diffusion (periplasm), no gene assigned.
- 2-Acyl-sn-glycero-3-phosphoglycerol (n-C16:1) [periplasm] → 2-Acyl-sn-glycero-3-phosphoglycerol (n-C16:1) [cytosol]. 2-Acyl-sn-glycero-3-phosphoglycerol (n-C16:1) transporter via facilitated diffusion (periplasm), no gene assigned.
- 2-Acyl-sn-glycero-3-phosphoglycerol (n-C18:0) [periplasm] → 2-Acyl-sn-glycero-3-phosphoglycerol (n-C18:0) [cytosol]. 2-Acyl-sn-glycero-3-phosphoglycerol (n-C18:0) transporter via facilitated diffusion (periplasm), no gene assigned.
- 2-Acyl-sn-glycero-3-phosphoglycerol (n-C18:1) [periplasm] → 2-Acyl-sn-glycero-3-phosphoglycerol (n-C18:1) [cytosol]. 2-Acyl-sn-glycero-3-phosphoglycerol (n-C18:1) transporter via facilitated diffusion (periplasm), no gene assigned.
- H+ [periplasm] + 4-Hydroxyphenylacetate [periplasm] → H+ [cytosol] + 4-Hydroxyphenylacetate [cytosol]. 4 hydroxyphenylacetate transport in via proton symport periplasm, encoded by WP_055570785.1 or WP_055695460.1.
- Acetate [periplasm] + H+ [periplasm] ⇌ Acetate [cytosol] + H+ [cytosol]. Acetate reversible transport via proton symport (periplasm), encoded by WP_055573885.1.
- Acetate [periplasm] + Sodium [periplasm] ⇌ Acetate [cytosol] + Sodium [cytosol]. Na+/Acetate symport (periplasm), encoded by WP_055573885.1.
- Adenine [periplasm] + H+ [periplasm] ⇌ Adenine [cytosol] + H+ [cytosol]. Adenine transport via proton symport (reversible) (periplasm), encoded by WP_055695797.1.
- Adenosine [periplasm] + H+ [periplasm] ⇌ Adenosine [cytosol] + H+ [cytosol]. Adenosine transport in via proton symport (periplasm), no gene assigned.
- ATP [cytosol] + H2O [cytosol] + D-Alanyl-D-alanine [periplasm] → ADP [cytosol] + D-Alanyl-D-alanine [cytosol] + H+ [cytosol] + Phosphate [cytosol]. D-alanyl-D-alanine (DalaDala) transport via ABC system (periplasm), encoded by (WP_055570347.1 and WP_055571211.1 and WP_055571212.1 and WP_055693038.1 and WP_099048918.1) or (WP_055571210.1 and WP_055571211.1 and WP_055571212.1 and WP_055574194.1 and WP_055693038.1).
- L-Arabinose [cytosol] + H+ [periplasm] → H+ [cytosol] + L-Arabinose [periplasm]. L-arabinose transport via proton antiport (periplasm), encoded by WP_055571110.1.
- ATP [cytosol] + H2O [cytosol] + L-Arginine [periplasm] → ADP [cytosol] + L-Arginine [cytosol] + H+ [cytosol] + Phosphate [cytosol]. L-arginine transport via ABC system (periplasm) (EC 3.6.3.21), encoded by WP_055572493.1 and WP_055572494.1.
- Agmatine [cytosol] + L-Arginine [periplasm] ⇌ L-Arginine [cytosol] + Agmatine [periplasm]. Arginine/agmatine antiport (periplasm), no gene assigned.
- Arsenite [cytosol] + Sodium [periplasm] → Sodium [cytosol] + Arsenite [periplasm]. Arsenite transporter via sodium antiport (periplasm), encoded by WP_055696203.1.
- ATP [cytosol] + H2O [cytosol] + Butanesulfonate [periplasm] → ADP [cytosol] + Butanesulfonate [cytosol] + H+ [cytosol] + Phosphate [cytosol]. Butanesulfonate transport via ABC system (periplasm), encoded by WP_055572398.1 and WP_055693832.1 and WP_055693943.1.
- Butyrate (n-C4:0) [periplasm] + H+ [periplasm] ⇌ Butyrate (n-C4:0) [cytosol] + H+ [cytosol]. Butyrate transport via proton symport, reversible (periplasm), encoded by WP_055573885.1.
- Butyrate (n-C4:0) [periplasm] + Sodium [periplasm] → Butyrate (n-C4:0) [cytosol] + Sodium [cytosol]. Butyrate transport via sodium symport (periplasm), encoded by WP_055573885.1.
- H+ [periplasm] + Benzyl alcohol [periplasm] → H+ [cytosol] + Benzyl alcohol [cytosol]. Benzyl alcohol transport in via proton symport (periplasm), no gene assigned.
- H+ [periplasm] + Benzoate [periplasm] → H+ [cytosol] + Benzoate [cytosol]. Benzoate transport in via proton symport (periplasm), encoded by WP_055695272.1.
- ATP [cytosol] + H2O [cytosol] + Calcium [periplasm] → ADP [cytosol] + Calcium [cytosol] + H+ [cytosol] + Phosphate [cytosol]. Calcium transport via ABC system (periplasm) (EC 3.6.3.8), encoded by WP_055695257.1 or WP_099048923.1.
- ATP [cytosol] + H2O [cytosol] + Cys-Gly [periplasm] → ADP [cytosol] + Cys-Gly [cytosol] + H+ [cytosol] + Phosphate [cytosol]. L-Cysteinylglycine (Cys-Gly) transport via ABC system (periplasm), encoded by (WP_055570347.1 and WP_055571211.1 and WP_055571212.1 and WP_055693038.1 and WP_099048918.1) or (WP_055571210.1 and WP_055571211.1 and WP_055571212.1 and WP_055574194.1 and WP_055693038.1).
- Choline [periplasm] + H+ [periplasm] → Choline [cytosol] + H+ [cytosol]. Choline transport via proton symport (periplasm), encoded by WP_055694914.1.
- CO2 [periplasm] ⇌ CO2 [cytosol]. CO2 transporter via diffusion (periplasm), spontaneous (no gene).
- Cytidine [periplasm] + H+ [periplasm] ⇌ Cytidine [cytosol] + H+ [cytosol]. Cytidine transport in via proton symport (periplasm), no gene assigned.
- D-Alanine [periplasm] + H+ [periplasm] → D-Alanine [cytosol] + H+ [cytosol]. D-alanine transport in via proton symport (periplasm), no gene assigned.
- H+ [periplasm] + D Arabinose [cytosol] → H+ [cytosol] + D Arabinose [periplasm]. D-arabinose transport via proton antiport (periplasm), encoded by WP_055571110.1 or WP_055694812.1.
- ATP [cytosol] + H2O [cytosol] + Ethanesulfonate [periplasm] → ADP [cytosol] + Ethanesulfonate [cytosol] + H+ [cytosol] + Phosphate [cytosol]. Ethanesulfonate transport via ABC system (periplasm), encoded by (WP_055572398.1 and WP_055693832.1 and WP_055693943.1) or (WP_055692979.1 and WP_055692981.1 and WP_055693062.1) or (WP_055692979.1 and WP_055692981.1 and WP_055694204.1).
- Ethanol [periplasm] ⇌ Ethanol [cytosol]. Ethanol reversible transport via diffusion (periplasm), spontaneous (no gene).
- GTP [cytosol] + H2O [cytosol] + Fe2+ [periplasm] → Fe2+ [cytosol] + GDP [cytosol] + H+ [cytosol] + Phosphate [cytosol]. Iron (II) transport via ABC system (GTP) (periplasm), encoded by WP_055694639.1.
- GTP [cytosol] + H2O [cytosol] + Fe3+ [periplasm] → Fe3+ [cytosol] + GDP [cytosol] + H+ [cytosol] + Phosphate [cytosol]. Iron (III) transport via ABC system (GTP) (periplasm), encoded by WP_055694639.1.
- ATP [cytosol] + Enterochelin [cytosol] + H2O [cytosol] → ADP [cytosol] + H+ [cytosol] + Phosphate [cytosol] + Enterochelin [periplasm]. Enterochelin transport2 via ABC system periplasm, encoded by WP_055695626.1.
- Enterochelin [cytosol] + H+ [periplasm] → H+ [cytosol] + Enterochelin [periplasm]. Enterochelin transport (secretion), encoded by WP_055693268.1.
- ATP [cytosol] + H2O [cytosol] + Sn-Glycero-3-phosphocholine [periplasm] → ADP [cytosol] + Sn-Glycero-3-phosphocholine [cytosol] + H+ [cytosol] + Phosphate [cytosol]. Sn-glycerol-3-phosphocholine transport via ABC system (periplasm), encoded by WP_055572063.1 and WP_055572082.1 and WP_055694326.1 and WP_055695096.1.
- ATP [cytosol] + H2O [cytosol] + Sn-Glycero-3-phosphoethanolamine [periplasm] → ADP [cytosol] + Sn-Glycero-3-phosphoethanolamine [cytosol] + H+ [cytosol] + Phosphate [cytosol]. Sn-glycerol-3-phosphoethanolamine transport via ABC system (periplasm), encoded by WP_055572063.1 and WP_055572082.1 and WP_055694326.1 and WP_055695096.1.
- ATP [cytosol] + H2O [cytosol] + Glycerophosphoglycerol [periplasm] → ADP [cytosol] + Glycerophosphoglycerol [cytosol] + H+ [cytosol] + Phosphate [cytosol]. Sn-glycerol-3-phosphoglycerol transport via ABC system (periplasm), encoded by WP_055572063.1 and WP_055572082.1 and WP_055694326.1 and WP_055695096.1.
- D-Gluconate [periplasm] + H+ [periplasm] ⇌ D-Gluconate [cytosol] + H+ [cytosol]. D-gluconate transport via proton symport, reversible (periplasm), encoded by WP_055571478.1.
- D-Glucose [periplasm] + H+ [periplasm] → D-Glucose [cytosol] + H+ [cytosol]. D-glucose transport in via proton symport (periplasm), encoded by WP_055572311.1.
- D-Glucuronate [periplasm] + H+ [periplasm] ⇌ D-Glucuronate [cytosol] + H+ [cytosol]. D-glucuronate transport via proton symport, reversible (periplasm), no gene assigned.
- ATP [cytosol] + H2O [cytosol] + Glycerol 3-phosphate [periplasm] → ADP [cytosol] + Glycerol 3-phosphate [cytosol] + H+ [cytosol] + Phosphate [cytosol]. Sn-Glycerol 3-phosphate transport via ABC system (periplasm) (EC 3.6.3.20), encoded by WP_055572063.1 and WP_055572082.1 and WP_055694326.1 and WP_055695096.1.
- Glycerol [cytosol] ⇌ Glycerol [periplasm]. Glycerol transport via channel (periplasm), encoded by WP_055570930.1 (can also be spontaneous).
- H2O [periplasm] ⇌ H2O [cytosol]. H2O transport via diffusion (periplasm), spontaneous (no gene).
- H+ [periplasm] + Hexanoate (n-C6:0) [periplasm] ⇌ H+ [cytosol] + Hexanoate (n-C6:0) [cytosol]. Hexanoate transport via proton symport, reversible (periplasm), no gene assigned.
- ATP [cytosol] + H2O [cytosol] + L-Histidine [periplasm] → ADP [cytosol] + H+ [cytosol] + L-Histidine [cytosol] + Phosphate [cytosol]. L-histidine transport via ABC system (periplasm) (EC 3.6.3.21), encoded by WP_055572493.1 and WP_055572494.1.
- Myo-Inositol [periplasm] + Sodium [periplasm] → Myo-Inositol [cytosol] + Sodium [cytosol]. Na+/myo-inositol symporter (periplasm), encoded by WP_055694192.1.
- ATP [cytosol] + H2O [cytosol] + Isethionic acid [periplasm] → ADP [cytosol] + H+ [cytosol] + Isethionic acid [cytosol] + Phosphate [cytosol]. Isethionate transport via ABC system (periplasm), encoded by (WP_055572398.1 and WP_055693832.1 and WP_055693943.1) or (WP_055692979.1 and WP_055692981.1 and WP_055693062.1) or (WP_055692979.1 and WP_055692981.1 and WP_055694204.1).
- Lactose [cytosol] + H+ [periplasm] → H+ [cytosol] + Lactose [periplasm]. Lactose transport via proton aniport (periplasm), encoded by WP_055571110.1.
- Methanol [periplasm] ⇌ Methanol [cytosol]. Methanol reversible transport via diffusion (periplasm), spontaneous (no gene).
- H+ [periplasm] + Mn2+ [periplasm] → H+ [cytosol] + Mn2+ [cytosol]. Manganese (Mn+2) transport in via proton symport (periplasm), encoded by WP_055692924.1.
- ATP [cytosol] + H2O [cytosol] + Methanesulfonate [periplasm] → ADP [cytosol] + H+ [cytosol] + Methanesulfonate [cytosol] + Phosphate [cytosol]. Methanesulfonate transport via ABC system (periplasm), encoded by (WP_055572398.1 and WP_055693832.1 and WP_055693943.1) or (WP_055692979.1 and WP_055692981.1 and WP_055693062.1) or (WP_055692979.1 and WP_055692981.1 and WP_055694204.1).
- Potassium [cytosol] + Ammonium [periplasm] → Ammonium [cytosol] + Potassium [periplasm]. Ammonium transport out via K+ antiport (periplasm), encoded by WP_055694070.1.
- Formate [cytosol] + Oxalate [periplasm] ⇌ Oxalate [cytosol] + Formate [periplasm]. Oxalate:Formate antiporter (periplasm), no gene assigned.
- ATP [cytosol] + H2O [cytosol] + 1,2-dihexadecanoyl-sn-glycerol 3-phosphate [cytosol] → ADP [cytosol] + H+ [cytosol] + Phosphate [cytosol] + 1,2-dihexadecanoyl-sn-glycerol 3-phosphate [periplasm]. Phosphatidate transport via ABC system (n-C16:0, periplasm), encoded by WP_055693444.1.
- Sodium [periplasm] + Phenylacetic acid [periplasm] ⇌ Sodium [cytosol] + Phenylacetic acid [cytosol]. Phenylacetic acid transport via sodium symport MSF, no gene assigned.
- ATP [cytosol] + H2O [cytosol] + Phosphatidylethanolamine (didodecanoyl, n-C12:0) [cytosol] → ADP [cytosol] + H+ [cytosol] + Phosphate [cytosol] + Phosphatidylethanolamine (didodecanoyl, n-C12:0) [periplasm]. Phosphatidylethanolamine transport via ABC system (n-C12:0, periplasm), encoded by WP_055693444.1 or WP_099048832.1.
- ATP [cytosol] + H2O [cytosol] + Phosphatidylethanolamine (ditetradecanoyl, n-C14:0) [cytosol] → ADP [cytosol] + H+ [cytosol] + Phosphate [cytosol] + Phosphatidylethanolamine (ditetradecanoyl, n-C14:0) [periplasm]. Phosphatidylethanolamine transport via ABC system (n-C14:0, periplasm), encoded by WP_055693444.1.
- ATP [cytosol] + H2O [cytosol] + Phosphatidylethanolamine (ditetradec-7-enoyl, n-C14:1) [cytosol] → ADP [cytosol] + H+ [cytosol] + Phosphate [cytosol] + Phosphatidylethanolamine (ditetradec-7-enoyl, n-C14:1) [periplasm]. Phosphatidylethanolamine transport via ABC system (n-C14:1, periplasm), encoded by WP_055693444.1.
- ATP [cytosol] + H2O [cytosol] + Phosphatidylethanolamine (dihexadecanoyl, n-C16:0) [cytosol] → ADP [cytosol] + H+ [cytosol] + Phosphate [cytosol] + Phosphatidylethanolamine (dihexadecanoyl, n-C16:0) [periplasm]. Phosphatidylethanolamine transport via ABC system (n-C16:0, periplasm), encoded by WP_055693444.1 or WP_099048832.1.
- ATP [cytosol] + H2O [cytosol] + Phosphatidylethanolamine (dihexadec-9enoyl, n-C16:1) [cytosol] → ADP [cytosol] + H+ [cytosol] + Phosphate [cytosol] + Phosphatidylethanolamine (dihexadec-9enoyl, n-C16:1) [periplasm]. Phosphatidylethanolamine transport via ABC system (n-C16:1, periplasm), encoded by WP_055693444.1 or WP_099048832.1.
- ATP [cytosol] + H2O [cytosol] + Phosphatidylethanolamine (dioctadecanoyl, n-C18:0) [cytosol] → ADP [cytosol] + H+ [cytosol] + Phosphate [cytosol] + Phosphatidylethanolamine (dioctadecanoyl, n-C18:0) [periplasm]. Phosphatidylethanolamine transport via ABC system (n-C18:0, periplasm), encoded by WP_055693444.1 or WP_099048832.1.
- ATP [cytosol] + H2O [cytosol] + Phosphatidylethanolamine (dioctadec-11-enoyl, n-C18:1) [cytosol] → ADP [cytosol] + H+ [cytosol] + Phosphate [cytosol] + Phosphatidylethanolamine (dioctadec-11-enoyl, n-C18:1) [periplasm]. Phosphatidylethanolamine transport via ABC system (n-C18:1, periplasm), encoded by WP_055693444.1 or WP_099048832.1.
- ATP [cytosol] + H2O [cytosol] + Phosphatidylglycerol (didodecanoyl, n-C12:0) [cytosol] → ADP [cytosol] + H+ [cytosol] + Phosphate [cytosol] + Phosphatidylglycerol (didodecanoyl, n-C12:0) [periplasm]. Phosphatidylglycerol transport via ABC system (n-C12:0, periplasm), encoded by WP_055693444.1.
- ATP [cytosol] + H2O [cytosol] + Phosphatidylglycerol (ditetradecanoyl, n-C14:0) [cytosol] → ADP [cytosol] + H+ [cytosol] + Phosphate [cytosol] + Phosphatidylglycerol (ditetradecanoyl, n-C14:0) [periplasm]. Phosphatidylglycerol transport via ABC system (n-C14:0, periplasm), encoded by WP_055693444.1.
- ATP [cytosol] + H2O [cytosol] + Phosphatidylglycerol (ditetradec-7-enoyl, n-C14:1) [cytosol] → ADP [cytosol] + H+ [cytosol] + Phosphate [cytosol] + Phosphatidylglycerol (ditetradec-7-enoyl, n-C14:1) [periplasm]. Phosphatidylglycerol transport via ABC system (n-C14:1, periplasm), encoded by WP_055693444.1.
- ATP [cytosol] + H2O [cytosol] + Phosphatidylglycerol (dihexadecanoyl, n-C16:0) [cytosol] → ADP [cytosol] + H+ [cytosol] + Phosphate [cytosol] + Phosphatidylglycerol (dihexadecanoyl, n-C16:0) [periplasm]. Phosphatidylglycerol transport via ABC system (n-C16:0, periplasm), encoded by WP_055693444.1.
- ATP [cytosol] + H2O [cytosol] + Phosphatidylglycerol (dihexadec-9-enoyl, n-C16:1) [cytosol] → ADP [cytosol] + H+ [cytosol] + Phosphate [cytosol] + Phosphatidylglycerol (dihexadec-9-enoyl, n-C16:1) [periplasm]. Phosphatidylglycerol transport via ABC system (n-C16:1, periplasm), encoded by WP_055693444.1.
- ATP [cytosol] + H2O [cytosol] + Phosphatidylglycerol (dioctadecanoyl, n-C18:0) [cytosol] → ADP [cytosol] + H+ [cytosol] + Phosphate [cytosol] + Phosphatidylglycerol (dioctadecanoyl, n-C18:0) [periplasm]. Phosphatidylglycerol transport via ABC system (n-C18:0, periplasm), encoded by WP_055693444.1.
- ATP [cytosol] + H2O [cytosol] + Phosphatidylglycerol (dioctadec-11-enoyl, n-C18:1) [cytosol] → ADP [cytosol] + H+ [cytosol] + Phosphate [cytosol] + Phosphatidylglycerol (dioctadec-11-enoyl, n-C18:1) [periplasm]. Phosphatidylglycerol transport via ABC system (n-C18:1, periplasm), encoded by WP_055693444.1.
- ATP [cytosol] + H2O [cytosol] + Phosphatidylglycerophosphate (dihexadecanoyl, n-C16:0) [cytosol] → ADP [cytosol] + H+ [cytosol] + Phosphate [cytosol] + Phosphatidylglycerophosphate (dihexadecanoyl, n-C16:0) [periplasm]. Phosphatidylglycerophosphate transport via ABC system (n-C16:0, periplasm), encoded by WP_055693444.1 or WP_099048832.1.
- ATP [cytosol] + H2O [cytosol] + Protoheme [cytosol] → ADP [cytosol] + H+ [cytosol] + Phosphate [cytosol] + Protoheme [periplasm]. Protoheme transport via ABC system (periplasm) (EC 3.6.3.41), no gene assigned.
- H2O [cytosol] + Diphosphate [cytosol] → 2 Phosphate [cytosol] + H+ [periplasm]. Inorganic diphosphatase (one proton translocation) (periplasm) (EC 3.6.1.1), encoded by WP_055694935.1.
- H+ [periplasm] + Propionate (n-C3:0) [periplasm] → H+ [cytosol] + Propionate (n-C3:0) [cytosol]. H+/Propionate symporter (periplasm), encoded by WP_055573885.1.
- Sodium [periplasm] + Propionate (n-C3:0) [periplasm] → Sodium [cytosol] + Propionate (n-C3:0) [cytosol]. Na+/Propionate symporter (periplasm), encoded by WP_055573885.1.
- ATP [cytosol] + H2O [cytosol] + L-Prolinylglycine [periplasm] → ADP [cytosol] + H+ [cytosol] + Phosphate [cytosol] + L-Prolinylglycine [cytosol]. L-Prolinylglycine (Pro-Gly) transport via ABC system (periplasm), encoded by (WP_055570347.1 and WP_055571211.1 and WP_055571212.1 and WP_055693038.1 and WP_099048918.1) or (WP_055571210.1 and WP_055571211.1 and WP_055571212.1 and WP_055574194.1 and WP_055693038.1).
- H+ [periplasm] + Putrescine [periplasm] → H+ [cytosol] + Putrescine [cytosol]. Putrescine transport in via proton symport, encoded by WP_055694181.1.
- H+ [periplasm] + Pyruvate [periplasm] ⇌ H+ [cytosol] + Pyruvate [cytosol]. Pyruvate reversible transport via proton symport (periplasm), encoded by WP_055573885.1.
- Sodium [periplasm] + Pyruvate [periplasm] → Sodium [cytosol] + Pyruvate [cytosol]. Pyruvate transport via sodium symport, encoded by WP_055573885.1.
- ATP [cytosol] + H2O [cytosol] + D-Ribose [periplasm] → ADP [cytosol] + H+ [cytosol] + Phosphate [cytosol] + D-Ribose [cytosol]. D-ribose transport via ABC system (periplasm) (EC 3.6.3.17), encoded by WP_055692930.1 or (WP_055571568.1 and WP_055693801.1 and WP_055694955.1) or (WP_055695681.1 and WP_055695682.1 and WP_055695898.1).
- ATP [cytosol] + H2O [cytosol] + Salmochelin-S4 [cytosol] → ADP [cytosol] + H+ [cytosol] + Phosphate [cytosol] + Salmochelin-S4 [periplasm]. Salmochelin S4 transport via ABC system periplasm, encoded by WP_055695626.1.
- Phosphoenolpyruvate [cytosol] + Salicin [periplasm] → Pyruvate [cytosol] + Salicin 6-phosphate [cytosol]. Salicin transport via PEPPyr  periplasm, no gene assigned.
- H+ [periplasm] + Shikimate [periplasm] → H+ [cytosol] + Shikimate [cytosol]. Shikimate transport in via proton symport (periplasm), encoded by WP_055572325.1.
- ATP [cytosol] + H2O [cytosol] + Sulfoacetate [periplasm] → ADP [cytosol] + H+ [cytosol] + Phosphate [cytosol] + Sulfoacetate [cytosol]. Sulfoacetate transport via ABC system (periplasm), encoded by WP_055572398.1 and WP_055693832.1 and WP_055693943.1.
- D-tartrate [periplasm] ⇌ D-tartrate [cytosol]. D Tartrate facilitated transport periplasm, no gene assigned.
- ATP [cytosol] + H2O [cytosol] + Taurine [periplasm] → ADP [cytosol] + H+ [cytosol] + Phosphate [cytosol] + Taurine [cytosol]. Taurine transport via ABC system (periplasm) (EC 3.6.3.36), encoded by (WP_055572398.1 and WP_055693832.1 and WP_055693943.1) or (WP_055692979.1 and WP_055692981.1 and WP_055693062.1) or (WP_055692979.1 and WP_055692981.1 and WP_055694204.1).
- L-Threonine [cytosol] + H+ [periplasm] → H+ [cytosol] + L-Threonine [periplasm]. L-threonine efflux transport via proton antiport (periplasm), encoded by WP_055694556.1.
- H+ [periplasm] + 4-Hydroxybenzoate [periplasm] ⇌ 4-Hydroxybenzoate [cytosol] + H+ [cytosol]. UHBZ1t LPAREN pp RPAREN, no gene assigned.
- H+ [periplasm] + Uracil [periplasm] → H+ [cytosol] + Uracil [cytosol]. Uracil transport in via proton symport (periplasm), encoded by WP_055694989.1.
- Urea [periplasm] ⇌ Urea [cytosol]. Urea transport via facilitate diffusion (periplasm), encoded by WP_055570930.1.
- H+ [periplasm] + Uridine [periplasm] ⇌ H+ [cytosol] + Uridine [cytosol]. Uridine transport in via proton symport (periplasm), no gene assigned.
- 4-Aminobutanoate [periplasm] + H+ [periplasm] → 4-Aminobutanoate [cytosol] + H+ [cytosol]. 4-aminobutyrate transport in via proton symport (periplasm), encoded by WP_055574313.1.
- 4-Aminobutanoate [cytosol] + L-Glutamate [periplasm] ⇌ L-Glutamate [cytosol] + 4-Aminobutanoate [periplasm]. 4-aminobutyrate/glutamate antiport (periplasm), no gene assigned.
- H+ [periplasm] + Arsenate [periplasm] ⇌ Arsenate [cytosol] + H+ [cytosol]. Arsenate reversible transport via symport (periplasm), encoded by WP_055570474.1.
- Arsenate [cytosol] + Sodium [periplasm] → Sodium [cytosol] + Arsenate [periplasm]. Arsenate transporter via sodium antiport (periplasm), encoded by WP_055696203.1.
- ATP [cytosol] + H2O [cytosol] + L-Cysteine [periplasm] → ADP [cytosol] + L-Cysteine [cytosol] + H+ [cytosol] + Phosphate [cytosol]. L-cysteine uptake via ABC system (periplasm) (EC 3.6.3.21), encoded by WP_055572493.1 and WP_055572494.1 and WP_055694012.1.
- L-Cysteine [cytosol] → L-Cysteine [periplasm]. L-cysteine export via facilitated transport, encoded by WP_055695589.1.
- ATP [cytosol] + Reduced glutathione [cytosol] + H2O [cytosol] → ADP [cytosol] + H+ [cytosol] + Phosphate [cytosol] + Reduced glutathione [periplasm]. Glutathione export via ABC system (cytoplasm to periplasm), no gene assigned.
- ATP [cytosol] + H2O [cytosol] + Reduced glutathione [periplasm] → ADP [cytosol] + Reduced glutathione [cytosol] + H+ [cytosol] + Phosphate [cytosol]. Reduced glutathione via ABC system (periplasm), encoded by WP_055570349.1 and WP_055571212.1 and WP_055693429.1 and WP_079105105.1.
- ATP [cytosol] + H2O [cytosol] + L-Lysine [periplasm] → ADP [cytosol] + H+ [cytosol] + L-Lysine [cytosol] + Phosphate [cytosol]. L-lysine transport via ABC system (periplasm) (EC 3.6.3.21), encoded by WP_055572493.1 and WP_055572494.1.
- L-Lysine [cytosol] + H+ [periplasm] → H+ [cytosol] + L-Lysine [periplasm]. L-lysine transport out via proton antiport (cytoplasm to periplasm), encoded by WP_055694017.1.
- H+ [periplasm] + Melibiose [periplasm] → H+ [cytosol] + Melibiose [cytosol]. Melibiose transport in via symport (periplasm), encoded by WP_055694442.1.
- Melibiose [cytosol] + H+ [periplasm] → H+ [cytosol] + Melibiose [periplasm]. Melibiose transport in via antiport (periplasm), encoded by WP_055571110.1.

Subsystem: Transport, Inner Membrane